Alpha-ribazole biosynthesis in Aeromicrobium piscarium

Class: Nucleoside biosynthesis. Proteins placed by automatic annotation (unreviewed entries).

Sub-pathway: alpha-ribazole from 5,6-dimethylbenzimidazole
Step 1 of 2: nicotinate-nucleotide--dimethylbenzimidazole phosphoribosyltransferase (EC 2.4.2.21). Genes: cobT (FNM00_11115, A0A554S818)
  5,6-dimethylbenzimidazole + nicotinate beta-D-ribonucleotide = alpha-ribazole 5'-phosphate + nicotinate + H(+) [RHEA:11196]
